MapMan bin: Protein biosynthesis > ribosome biogenesis > small ribosomal subunit (SSU) > SSU processome > pre-40S ribosomal subunit nuclear assembly > UtpB module > assembly factor (TOZ)
Species: Oryza sativa Kitaake
Database: MapMan bin assignment (PLAZA 5.0)
Identifier: 17.1.3.2.1.3.4
Parent bin: Protein biosynthesis > ribosome biogenesis > small ribosomal subunit (SSU) > SSU processome > pre-40S ribosomal subunit nuclear assembly > UtpB module

Genes assigned to this bin (1):
- OsKitaake04g244400
